Lysine degradation in Citrobacter sedlakii
Subsystem of Citrobacter_sedlakii_119_SEED_model (linsalrob/PyFBA), a genome-scale metabolic model of Citrobacter sedlakii. It holds 4 reactions.
The model file names no subsystems; reactions are grouped by the subsystem or pathway that their identifiers have in BiGG, VMH, KEGG or MetaCyc, so a group may be only a fragment of its pathway.

1. Butanoyl-CoA:(acceptor) 2,3-oxidoreductase (rxn00868_c0), EC 1.3.99.2
   H+ + Crotonyl-CoA + NADH → NAD + Butyryl-CoA  (cytosol)
   Genes: unknown gene

2. L-Lysine 2,3-aminomutase (rxn00321_c0), EC 5.4.3.2
   L-Lysine ⇌ L-beta-Lysine  (cytosol)
   Genes: unknown gene

3. L-Lysine carboxy-lyase (rxn00322_c0), EC 4.1.1.18
   H+ + L-Lysine → CO2 + Cadaverine  (cytosol)
   Genes: unknown gene

4. 6-Amino-2-oxohexanoate cyclation (rxn02916_c0)
   2-Oxo-6-aminocaproate → delta1-Piperideine-2-carboxylate + H+ + H2O  (cytosol)
   Genes: unknown gene